Pathway: Integrated stress response (ISR) signaling pathway - Candidatus Annandia adelgestsuga
KEGG pathway aade04156
Organism: Candidatus Annandia adelgestsuga (Prokaryotes > Bacteria > Enterobacteria > Annandia)
The steps and any description are KEGG's general ones. This genome's genes are matched to them by orthology.
Only part of this genome's gene assignments is listed here.
Class: Cellular Processes > Cell growth and death

Genes
- dnaK (C3B56_00146): molecular chaperone DnaK [K04043]
- groL (C3B56_00130): chaperonin GroEL [K04077; EC 5.6.1.7]
- htpG (C3B56_00277): molecular chaperone HtpG [K04079]
